FAD biosynthesis in Micromonospora rosaria

Class: Cofactor biosynthesis. Proteins placed by automatic annotation (unreviewed entries).

Sub-pathway: FAD from FMN
Step 1 of 1: FAD synthase (EC 2.7.7.2); riboflavin kinase (EC 2.7.1.26). Genes: AWW66_14015 (A0A136PSG9)
  FMN + ATP + H(+) = FAD + diphosphate [RHEA:17237]
  riboflavin + ATP = FMN + ADP + H(+) [RHEA:14357]
